A KEGG organism pathway
Organism: Pseudoxanthomonas koreensis (Prokaryotes > Bacteria > other Gammaproteobacteria > Pseudoxanthomonas)
Genes are placed on KEGG's reference pathway by orthology. The organism may not use every step.
Only part of this genome's gene assignments is listed here.

Genes:
secA (ACEJ41_02090): preprotein translocase subunit SecA [K03070; EC 7.4.2.8]
secB (ACEJ41_00250): preprotein translocase subunit SecB [K03071]
secE (ACEJ41_03190): preprotein translocase subunit SecE [K03073]
secF (ACEJ41_05385): preprotein translocase subunit SecF [K03074]
secG (ACEJ41_05490): preprotein translocase subunit SecG [K03075]
secY (ACEJ41_03355): preprotein translocase subunit SecY [K03076]
lepB (ACEJ41_08210): signal peptidase I [K03100; EC 3.4.21.89]
lspA (ACEJ41_08705): signal peptidase II [K03101; EC 3.4.23.36]
ffh (ACEJ41_08665): signal recognition particle subunit SRP54 [K03106; EC 3.6.5.4]
ftsY (ACEJ41_04445): fused signal recognition particle receptor [K03110]
tatA (ACEJ41_12655): sec-independent protein translocase protein TatA [K03116]
tatC (ACEJ41_12665): sec-independent protein translocase protein TatC [K03118]
yajC (ACEJ41_05375): preprotein translocase subunit YajC [K03210]
yidC (ACEJ41_13155): YidC/Oxa1 family membrane protein insertase [K03217]

This pathway is Protein export - Pseudoxanthomonas koreensis.
KEGG pathway pkq03060
Class: Genetic Information Processing > Folding, sorting and degradation

The protein export is the active transport of proteins from the cytoplasm to the exterior of the cell, or to the periplasmic compartment in Gram-negative bacteria. The sec dependent pathway is the general protein export system that transports newly synthesized proteins into or across the cell membrane. The translocation channel is formed from a conserved trimeric membrane protein complex, called the Sec61/SecY complex. The twin-arginine translocation (Tat) pathway is another protein transport system that transports folded proteins in bacteria, archaea, and chloroplasts. Many Tat systems comprise three functionally different membrane proteins, TatA, TatB, and TatC, but TatA and TatE seem to have overlapping functions, with TatA having by far the more important role.
